Organism: Natronoflexus pectinivorans. Proteins placed by automatic annotation (unreviewed entries).

Sub-pathway: L-serine from 3-phospho-D-glycerate
Step 2 of 3: phosphoserine transaminase (EC 2.6.1.52). Genes: serC (EV194_1039, A0A4R2GLB5)
  O-phospho-L-serine + 2-oxoglutarate = 3-phosphooxypyruvate + L-glutamate [RHEA:14329]
  4-(phosphooxy)-L-threonine + 2-oxoglutarate = (R)-3-hydroxy-2-oxo-4-phosphooxybutanoate + L-glutamate [RHEA:16573]
Step 3 of 3: phosphoserine phosphatase (EC 3.1.3.3). Genes: EV194_104227 (A0A4R2GL03)
  O-phospho-L-serine + H2O = L-serine + phosphate [RHEA:21208]
  O-phospho-D-serine + H2O = D-serine + phosphate [RHEA:24873]

Pathway: L-serine biosynthesis (amino-acid biosynthesis) in Natronoflexus pectinivorans.
